Organism: Marchantia polymorpha
Source: MapMan bin assignment (PLAZA 5.0)

Genes assigned to this bin (1):
- Mapoly0149s0024

MapMan bin: Nutrient uptake > sulfur assimilation > sulfate assimilation > Fd-dependent sulfite reductase (SIR)
Identifier: 25.2.1.4
Parent bin: Nutrient uptake > sulfur assimilation > sulfate assimilation
